FMN biosynthesis in [Clostridium] aminophilum

Class: Cofactor biosynthesis. Proteins placed by automatic annotation (unreviewed entries).

Sub-pathway: FMN from riboflavin (ATP route)
Step 1 of 1: riboflavin kinase (EC 2.7.1.26); FAD synthase (EC 2.7.7.2). Genes: SAMN04487771_10717 (A0A1I0I801)
  riboflavin + ATP = FMN + ADP + H(+) [RHEA:14357]
  FMN + ATP + H(+) = FAD + diphosphate [RHEA:17237]
